Organism: Beta vulgaris
Source: MapMan bin assignment (PLAZA 5.0)

Genes assigned to this bin (2):
- EL10Ac9g22267
- EL10Ac9g22820

MapMan bin: Lipid metabolism > lipid degradation > triacylglycerol lipase activities > diacyl-/triacylglycerol lipase activities > lipase (LIP)
Identifier: 5.7.1.2.2
Parent bin: Lipid metabolism > lipid degradation > triacylglycerol lipase activities > diacyl-/triacylglycerol lipase activities
